Organism: Paraglaciecola psychrophila 170. Proteins placed by automatic annotation (unreviewed entries).

Member: glycerol-3-phosphate dehydrogenase [NAD(P)(+)] (EC 1.1.1.94); glycerol-3-phosphate dehydrogenase (NAD(+)) (EC 1.1.1.8). Genes: gpsA (C427_4497, K6YWK0)
  sn-glycerol 3-phosphate + NAD(+) = dihydroxyacetone phosphate + NADH + H(+) [RHEA:11092]
  sn-glycerol 3-phosphate + NADP(+) = dihydroxyacetone phosphate + NADPH + H(+) [RHEA:11096]

Pathway: glycerophospholipid metabolism (membrane lipid metabolism) in Paraglaciecola psychrophila 170.
